Others in Enhydrobacter aerosaccus ATCC 27094
Subsystem of AGORA2 Enhydrobacter aerosaccus ATCC 27094, a genome-scale metabolic model of Enhydrobacter aerosaccus ATCC 27094, version 2.01. It holds 4 reactions and 6 genes.

- NG,NG-Dimethyl-L-arginine + H2O <=> L-citrulline + Dimethylamine in the cytosol. NG,NG-Dimethyl-L-arginine dimethylamidohydrolase (EC 3.5.3.18), encoded by Enhydrobacter_aerosaccus_ATCC_27094__.RAST.CDS.3342.
- Malonate + H+ => Acetate + CO2 in the cytosol. Malonate decarboxylase (EC 4.1.1.89), encoded by unknown genes and Enhydrobacter_aerosaccus_ATCC_27094__.RAST.CDS.5450 and unknown gene and Enhydrobacter_aerosaccus_ATCC_27094__.RAST.CDS.5451 and Enhydrobacter_aerosaccus_ATCC_27094__.RAST.CDS.5452.
- NADP+ + Protein dithiol <=> H+ + NADPH + Protein disulfide in the cytosol. NADPH protein-disulfide oxidoreductase, encoded by Enhydrobacter_aerosaccus_ATCC_27094__.RAST.CDS.818.
- H2O + Peptide-L-methionine + Oxidized thioredoxin <=> Peptide-L-methionine (R)-S-oxide + Reduced thioredoxin in the cytosol. Peptide-methionine thioredoxin-disulfide S-oxidoreductase, encoded by Enhydrobacter_aerosaccus_ATCC_27094__.RAST.CDS.1684.

Genes: Enhydrobacter_aerosaccus_ATCC_27094__.RAST.CDS.3342, Enhydrobacter_aerosaccus_ATCC_27094__.RAST.CDS.5450, Enhydrobacter_aerosaccus_ATCC_27094__.RAST.CDS.5451, Enhydrobacter_aerosaccus_ATCC_27094__.RAST.CDS.5452, Enhydrobacter_aerosaccus_ATCC_27094__.RAST.CDS.818, Enhydrobacter_aerosaccus_ATCC_27094__.RAST.CDS.1684